One subsystem of Paraburkholderia_fungorum_MAG_05_testmultiplegenomes (TheMEMOLab/SalmonMicrobialGenomeAtlas_SMGA), a genome-scale metabolic model of Paraburkholderia fungorum: 9 reactions and 10 genes.
The model file names no subsystems; reactions are grouped by the subsystem or pathway that their identifiers have in BiGG, VMH, KEGG or MetaCyc, so a group may be only a fragment of its pathway.

reaction | equation | compartment | EC | gene rule | PMID
L Arabinono 1 4 lactone lactonohydrolase | H2O + ab14lac_L => H+ + arabt_L | cytosol | 3.1.1.15 | Paraburkholderia_fungorum_MAG_05__testmultiplegenomes.RAST.CDS.3125 | -
L Arabinonate hydro lyase | arabt_L => H2O + 2ddpent | cytosol | 4.2.1.25 | Paraburkholderia_fungorum_MAG_05__testmultiplegenomes.RAST.CDS.4787 or Paraburkholderia_fungorum_MAG_05__testmultiplegenomes.RAST.CDS.7289 | -
2 Dehydro 3 deoxy L arabinonate hydro lyase | 2ddpent => H2O + 2 5 Dioxopentanoate | cytosol | 4.2.1.141, 4.2.1.43 | Paraburkholderia_fungorum_MAG_05__testmultiplegenomes.RAST.CDS.4302 | -
D Glucarate hydro lyase | D-Glucarate => H2O + 5-Dehydro-4-deoxy-D-glucarate | cytosol | 4.2.1.40 | Paraburkholderia_fungorum_MAG_05__testmultiplegenomes.RAST.CDS.1159 | -
5 Dehydro 4 deoxy D glucarate hydro lyase decarboxylating | H+ + 5-Dehydro-4-deoxy-D-glucarate => H2O + CO2 + 2 5 Dioxopentanoate | cytosol | 4.2.1.41 | Paraburkholderia_fungorum_MAG_05__testmultiplegenomes.RAST.CDS.1160 or Paraburkholderia_fungorum_MAG_05__testmultiplegenomes.RAST.CDS.6031 | -
5 Dehydro 4 deoxy D glucarate tartronate semialdehyde lyase | 5-Dehydro-4-deoxy-D-glucarate <=> 2-Hydroxy-3-oxopropanoate + Pyruvate | cytosol | 4.1.2.20 | Paraburkholderia_fungorum_MAG_05__testmultiplegenomes.RAST.CDS.9195 or Paraburkholderia_fungorum_MAG_05__testmultiplegenomes.RAST.CDS.6027 | -
R03277 | 2-Hydroxy-3-oxopropanoate + Pyruvate <=> 2dh3dglc | cytosol | 4.1.2.20 | Paraburkholderia_fungorum_MAG_05__testmultiplegenomes.RAST.CDS.6027 or Paraburkholderia_fungorum_MAG_05__testmultiplegenomes.RAST.CDS.9195 | -
galactarate hydro lyase 5 dehydro 4 deoxy D glucarate forming | D Galactarate => H2O + 5-Dehydro-4-deoxy-D-glucarate | cytosol | 4.2.1.42 | Paraburkholderia_fungorum_MAG_05__testmultiplegenomes.RAST.CDS.6033 | -
D glucarate hydro lyase | D-Glucarate => H2O + 2dh3dglc | cytosol | 4.2.1.40 | Paraburkholderia_fungorum_MAG_05__testmultiplegenomes.RAST.CDS.1159 | -

Subsystem: Ascorbate and aldarate metabolism